Thiamine diphosphate biosynthesis in Chitinophaga costaii

Class: Cofactor biosynthesis. Proteins placed by automatic annotation (unreviewed entries).

Sub-pathway: thiamine diphosphate from thiamine phosphate
Step 1 of 1: thiamine-phosphate kinase (EC 2.7.4.16). Genes: thiL (GA0116948_1169, A0A1C4FPN2)
  thiamine phosphate + ATP = thiamine diphosphate + ADP [RHEA:15913]

Not placed at a step:
Member: phosphomethylpyrimidine synthase (EC 4.1.99.17). Genes: thiC (GA0116948_11559, A0A1C4FLZ1)
  5-amino-1-(5-phospho-beta-D-ribosyl)imidazole + S-adenosyl-L-methionine = 4-amino-2-methyl-5-(phosphooxymethyl)pyrimidine + CO + 5'-deoxyadenosine + formate + L-methionine + 3 H(+) [RHEA:24840]
Member: thiazole synthase (EC 2.8.1.10). Genes: thiG (GA0116948_11563, A0A1C4FLY2)
  [ThiS sulfur-carrier protein]-C-terminal-Gly-aminoethanethioate + 2-iminoacetate + 1-deoxy-D-xylulose 5-phosphate = [ThiS sulfur-carrier protein]-C-terminal Gly-Gly + 2-[(2R,5Z)-2-carboxy-4-methylthiazol-5(2H)-ylidene]ethyl phosphate + 2 H2O + H(+) [RHEA:26297]
